Organism: Quercus lobata
Source: MapMan bin assignment (PLAZA 5.0)

Genes assigned to this bin (1):
- QL04p056704

MapMan bin: Photosynthesis > photophosphorylation > linear electron flow > ferredoxin-NADP reductase (FNR) activity > FNR membrane-tethering > FNR-recruitment protein (TROL)
Identifier: 1.1.5.2.2.1
Parent bin: Photosynthesis > photophosphorylation > linear electron flow > ferredoxin-NADP reductase (FNR) activity > FNR membrane-tethering
